AGORA2 Paeniclostridium sordellii W3025: Pyruvate metabolism
Organism: Paeniclostridium sordellii W3025
18 reactions and 21 genes.
Reactions are grouped by the subsystem they have in other AGORA2 strains.

reaction | equation | compartment | EC | gene rule | PMID
aldehyde dehydrogenase (aminoacetaldehyde, nad[c]) | Aminoacetaldehyde + Water + Nicotinamide adenine dinucleotide <=> Glycine + 2 proton + Nicotinamide adenine dinucleotide - reduced | cytoplasm | 1.2.1.3 | Paeniclostridium_sordellii_W3025__.RAST.CDS.1684 | -
acetaldehyde dehydrogenase (acetylating) | Acetaldehyde + Coenzyme A + Nicotinamide adenine dinucleotide <=> Acetyl-CoA + proton + Nicotinamide adenine dinucleotide - reduced | cytoplasm | 1.2.1.10 | Paeniclostridium_sordellii_W3025__.RAST.CDS.2814 | -
Acetyl-CoA:carbon-dioxide ligase (ADP-forming) | Acetyl-CoA + Carboxybiotin-carboxyl-carrier protein => Holocarboxylase (biotin covalent bound to Lys residue of apoC) + Malonyl-CoA | cytoplasm | 6.4.1.2 | (Paeniclostridium_sordellii_W3025__.RAST.CDS.675 or Paeniclostridium_sordellii_W3025__.RAST.CDS.1193) and (Paeniclostridium_sordellii_W3025__.RAST.CDS.676 or Paeniclostridium_sordellii_W3025__.RAST.CDS.1193) | -
Pyruvate-flavodoxin oxidoreductase (EC 1.2.7.-) | Acetyl-CoA + Carbon dioxide + Reduced ferredoxin <=> Coenzyme A + Oxidized ferredoxin + proton + Pyruvate | cytoplasm | 1.2.7.1 | Paeniclostridium_sordellii_W3025__.RAST.CDS.1979 or Paeniclostridium_sordellii_W3025__.RAST.CDS.2548 | -
D-Lactate Dehydrogenase | D-lactate + Nicotinamide adenine dinucleotide <=> proton + Nicotinamide adenine dinucleotide - reduced + Pyruvate | cytoplasm | 1.1.1.28 | Paeniclostridium_sordellii_W3025__.RAST.CDS.2827 | -
pyruvate formate lyase | Coenzyme A + Pyruvate => Acetyl-CoA + Formate | cytoplasm | 2.3.1.54 | Paeniclostridium_sordellii_W3025__.RAST.CDS.186 or Paeniclostridium_sordellii_W3025__.RAST.CDS.1281 or Paeniclostridium_sordellii_W3025__.RAST.CDS.2912 or Paeniclostridium_sordellii_W3025__.RAST.CDS.2911 or Paeniclostridium_sordellii_W3025__.RAST.CDS.185 | -
phosphotransacetylase | Acetyl-CoA + hydrogenphosphate <=> Acetyl phosphate + Coenzyme A | cytoplasm | 2.3.1.8 | - | -
acetate kinase | Acetate + ATP <=> Acetyl phosphate + ADP | cytoplasm | 2.7.2.1 | Paeniclostridium_sordellii_W3025__.RAST.CDS.2463 | -
alcohol dehydrogenase (glycerol) | D-Glyceraldehyde + proton + Nicotinamide adenine dinucleotide - reduced <=> Glycerol + Nicotinamide adenine dinucleotide | cytoplasm | 1.1.1.1 | Paeniclostridium_sordellii_W3025__.RAST.CDS.380 or Paeniclostridium_sordellii_W3025__.RAST.CDS.2814 | -
alcohol dehydrogenase (butanol) | butanol + Nicotinamide adenine dinucleotide <=> Butanal + proton + Nicotinamide adenine dinucleotide - reduced | cytoplasm | 1.1.1.- | Paeniclostridium_sordellii_W3025__.RAST.CDS.933 and unknown gene | -
D-Lactate dehydrogenase irreversible | 2 Ferricytochrome c + D-lactate => 2 Ferrocytochrome C + 2 proton + Pyruvate | cytoplasm | 1.1.2.4, 1.1.2.5 | Paeniclostridium_sordellii_W3025__.RAST.CDS.2827 | -
D-lactate dehydrogenase | D-lactate + Ubiquinone-8 => Pyruvate + Ubiquinol-8 | cytoplasm | 1.1.2.4 | Paeniclostridium_sordellii_W3025__.RAST.CDS.2827 | -
L-Lactate dehydrogenase, irreversible | 2 Ferricytochrome c + L-lactate => 2 Ferrocytochrome C + 2 proton + Pyruvate | cytoplasm | - | Paeniclostridium_sordellii_W3025__.RAST.CDS.545 or Paeniclostridium_sordellii_W3025__.RAST.CDS.2633 | -
L-Lactate dehydrogenase (ubiquinone) | L-lactate + Ubiquinone-8 => Pyruvate + Ubiquinol-8 | cytoplasm | 1.1.2.3 | Paeniclostridium_sordellii_W3025__.RAST.CDS.2633 or Paeniclostridium_sordellii_W3025__.RAST.CDS.545 | -
L-Lactate dehydrogenase (menaquinone) | L-lactate + Menaquinone 8 => Menaquinol 8 + Pyruvate | cytoplasm | 1.1.2.3 | Paeniclostridium_sordellii_W3025__.RAST.CDS.2633 or Paeniclostridium_sordellii_W3025__.RAST.CDS.545 | -
Malic Enzyme (NADP) | L-malate + Nicotinamide adenine dinucleotide phosphate => Carbon dioxide + Nicotinamide adenine dinucleotide phosphate - reduced + Pyruvate | cytoplasm | 1.1.1.40 | Paeniclostridium_sordellii_W3025__.RAST.CDS.3303 | -
Methylglyoxal Synthase | Dihydroxyacetone phosphate => methylglyoxal + hydrogenphosphate | cytoplasm | 4.2.3.3 | Paeniclostridium_sordellii_W3025__.RAST.CDS.1953 | -
Lactoylglutathione Lyase | Reduced glutathione + methylglyoxal => (R)-S-lactoylglutathionate(1-) | cytoplasm | 4.4.1.5 | Paeniclostridium_sordellii_W3025__.RAST.CDS.78 | -